A KEGG organism pathway
Organism: Rufibacter tibetensis (Prokaryotes > Bacteria > Bacteroidota > Rufibacter)
The steps and any description are KEGG's general ones. This genome's genes are matched to them by orthology.

Reaction sequence 1
(1) Pyruvate + Thiamin diphosphate => 2-(alpha-Hydroxyethyl)thiamine diphosphate. Pyruvate + Thiamin diphosphate <=> 2-(alpha-Hydroxyethyl)thiamine diphosphate + CO2 (R00014, EC 1.2.4.1). Catalysed by pyruvate dehydrogenase E1 component subunit alpha: DC20_08340; pyruvate dehydrogenase E1 component subunit beta: DC20_16710.
(2) 2-(alpha-Hydroxyethyl)thiamine diphosphate + Enzyme N6-(lipoyl)lysine <=> [Dihydrolipoyllysine-residue acetyltransferase] S-acetyldihydrolipoyllysine + Thiamin diphosphate (R03270, EC 1.2.4.1). Catalysed by pyruvate dehydrogenase E1 component subunit alpha: DC20_08340; pyruvate dehydrogenase E1 component subunit beta: DC20_16710.
(3) [Dihydrolipoyllysine-residue acetyltransferase] S-acetyldihydrolipoyllysine => Acetyl-CoA + Enzyme N6-(dihydrolipoyl)lysine. Acetyl-CoA + Enzyme N6-(dihydrolipoyl)lysine <=> CoA + [Dihydrolipoyllysine-residue acetyltransferase] S-acetyldihydrolipoyllysine (R02569, EC 2.3.1.12). Catalysed by pyruvate dehydrogenase E2 component (dihydrolipoyllysine-residue acetyltransferase): DC20_16455.
* Alternative to steps 1-3: Pyruvate => Acetyl-CoA. Pyruvate + CoA + NAD+ <=> Acetyl-CoA + CO2 + NADH + H+ (R00209, EC 1.2.1.104). Catalysed by pyruvate dehydrogenase E1 component subunit alpha: DC20_08340; pyruvate dehydrogenase E1 component subunit beta: DC20_16710; dihydrolipoyl dehydrogenase: DC20_10010, DC20_13730; pyruvate dehydrogenase E2 component (dihydrolipoyllysine-residue acetyltransferase): DC20_16455.
(4) Enzyme N6-(dihydrolipoyl)lysine <=> Enzyme N6-(lipoyl)lysine. Enzyme N6-(dihydrolipoyl)lysine + NAD+ <=> Enzyme N6-(lipoyl)lysine + NADH + H+ (R07618, EC 1.8.1.4). Catalysed by dihydrolipoyl dehydrogenase: DC20_10010, DC20_13730.

Reaction sequence 2
(1) Octanoyl-[acp] => [Lipoyl-carrier protein E2]-N6-octanoyl-L-lysine. Octanoyl-[acp] + Lipoyl-carrier protein E2 <=> [Lipoyl-carrier protein E2]-N6-octanoyl-L-lysine + Acyl-carrier protein (R12427, EC 2.3.1.181). Catalysed by lipoyl(octanoyl) transferase: DC20_09615.
(2) [Lipoyl-carrier protein E2]-N6-octanoyl-L-lysine => Enzyme N6-(dihydrolipoyl)lysine. [Lipoyl-carrier protein E2]-N6-octanoyl-L-lysine + [Fe-S] cluster scaffold protein carrying a [4Fe-4S]2+ cluster + 2 S-Adenosyl-L-methionine + 2 Reduced [2Fe-2S] ferredoxin + 8 H+ <=> Enzyme N6-(dihydrolipoyl)lysine + [Fe-S] cluster scaffold protein + 2 Hydrogen sulfide + 4 Fe2+ + 2 L-Methionine + 2 5'-Deoxyadenosine + 2 Oxidized [2Fe-2S] ferredoxin (R12423, EC 2.8.1.8). Catalysed by lipoyl synthase: DC20_09860.
(3) From the substrate of step 1: Octanoyl-[acp] => [Glycine cleavage system H]-N6-octanoyl-L-lysine. Octanoyl-[acp] + Glycine cleavage system H <=> [Glycine cleavage system H]-N6-octanoyl-L-lysine + Acyl-carrier protein (R12428, EC 2.3.1.181). Catalysed by lipoyl(octanoyl) transferase: DC20_09615.
(4) [Glycine cleavage system H]-N6-octanoyl-L-lysine => Dihydrolipoylprotein. [Glycine cleavage system H]-N6-octanoyl-L-lysine + [Fe-S] cluster scaffold protein carrying a [4Fe-4S]2+ cluster + 2 S-Adenosyl-L-methionine + 2 Reduced [2Fe-2S] ferredoxin + 8 H+ <=> Dihydrolipoylprotein + [Fe-S] cluster scaffold protein + 2 Hydrogen sulfide + 4 Fe2+ + 2 L-Methionine + 2 5'-Deoxyadenosine + 2 Oxidized [2Fe-2S] ferredoxin (R12424, EC 2.8.1.8). Catalysed by lipoyl synthase: DC20_09860.

Reaction sequence 3
(1) Glycine + Lipoylprotein <=> [Protein]-S8-aminomethyldihydrolipoyllysine + CO2 (R03425, EC 1.4.4.2). Catalysed by glycine cleavage system P protein (glycine dehydrogenase): DC20_09890.
(2) [Protein]-S8-aminomethyldihydrolipoyllysine + Tetrahydrofolate <=> Dihydrolipoylprotein + 5,10-Methylenetetrahydrofolate + Ammonia (R04125, EC 2.1.2.10). Catalysed by glycine cleavage system T protein (aminomethyltransferase): DC20_03325.
(3) Dihydrolipoylprotein <=> Lipoylprotein. Dihydrolipoylprotein + NAD+ <=> Lipoylprotein + NADH + H+ (R03815, EC 1.8.1.4). Catalysed by dihydrolipoyl dehydrogenase: DC20_10010, DC20_13730.
(4) From the substrate of step 2: Glycine + Tetrahydrofolate => Ammonia + 5,10-Methylenetetrahydrofolate. Glycine + Tetrahydrofolate + NAD+ <=> 5,10-Methylenetetrahydrofolate + Ammonia + CO2 + NADH + H+ (R01221, EC 1.4.1.27). Catalysed by glycine cleavage system P protein (glycine dehydrogenase): DC20_09890; dihydrolipoyl dehydrogenase: DC20_10010, DC20_13730; glycine cleavage system T protein (aminomethyltransferase): DC20_03325; glycine cleavage system H protein: DC20_10535.

Further reactions
* 2-Oxoglutarate + Thiamin diphosphate => 3-Carboxy-1-hydroxypropyl-ThPP. 2-Oxoglutarate + Thiamin diphosphate <=> 3-Carboxy-1-hydroxypropyl-ThPP + CO2 (R00621, EC 1.2.4.2). Catalysed by 2-oxoglutarate dehydrogenase E1 component: DC20_09995.
* 3-Carboxy-1-hydroxypropyl-ThPP + Enzyme N6-(lipoyl)lysine <=> [Dihydrolipoyllysine-residue succinyltransferase] S-succinyldihydrolipoyllysine + Thiamin diphosphate (R03316, EC 1.2.4.2). Catalysed by 2-oxoglutarate dehydrogenase E1 component: DC20_09995.
* Links Thiamin diphosphate + 3-Methyl-2-oxobutanoic acid and 2-Methyl-1-hydroxypropyl-ThPP. 3-Methyl-2-oxobutanoic acid + Thiamin diphosphate <=> 2-Methyl-1-hydroxypropyl-ThPP + CO2 (R07599, EC 1.2.4.4). Catalysed by 2-oxoisovalerate dehydrogenase E1 component: DC20_09835, DC20_18305.
* Links 2-Methyl-1-hydroxypropyl-ThPP + Enzyme N6-(lipoyl)lysine and Thiamin diphosphate + [Dihydrolipoyllysine-residue (2-methylpropanoyl)transferase] S-(2-methylpropanoyl)dihydrolipoyllysine. 2-Methyl-1-hydroxypropyl-ThPP + Enzyme N6-(lipoyl)lysine <=> [Dihydrolipoyllysine-residue (2-methylpropanoyl)transferase] S-(2-methylpropanoyl)dihydrolipoyllysine + Thiamin diphosphate (R07600, EC 1.2.4.4). Catalysed by 2-oxoisovalerate dehydrogenase E1 component: DC20_09835, DC20_18305.
* Links Thiamin diphosphate + 4-Methyl-2-oxopentanoate and 3-Methyl-1-hydroxybutyl-ThPP. 4-Methyl-2-oxopentanoate + Thiamin diphosphate <=> 3-Methyl-1-hydroxybutyl-ThPP + CO2 (R07601, EC 1.2.4.4). Catalysed by 2-oxoisovalerate dehydrogenase E1 component: DC20_09835, DC20_18305.
* Links 3-Methyl-1-hydroxybutyl-ThPP + Enzyme N6-(lipoyl)lysine and Thiamin diphosphate + [Dihydrolipoyllysine-residue (2-methylpropanoyl)transferase] S-(3-methylbutanoyl)dihydrolipoyllysine. 3-Methyl-1-hydroxybutyl-ThPP + Enzyme N6-(lipoyl)lysine <=> [Dihydrolipoyllysine-residue (2-methylpropanoyl)transferase] S-(3-methylbutanoyl)dihydrolipoyllysine + Thiamin diphosphate (R07602, EC 1.2.4.4). Catalysed by 2-oxoisovalerate dehydrogenase E1 component: DC20_09835, DC20_18305.
* Links Thiamin diphosphate + (S)-3-Methyl-2-oxopentanoic acid and 2-Methyl-1-hydroxybutyl-ThPP. (S)-3-Methyl-2-oxopentanoic acid + Thiamin diphosphate <=> 2-Methyl-1-hydroxybutyl-ThPP + CO2 (R07603, EC 1.2.4.4). Catalysed by 2-oxoisovalerate dehydrogenase E1 component: DC20_09835, DC20_18305.
* Links 2-Methyl-1-hydroxybutyl-ThPP + Enzyme N6-(lipoyl)lysine and Thiamin diphosphate + [Dihydrolipoyllysine-residue (2-methylpropanoyl)transferase] S-(2-methylbutanoyl)dihydrolipoyllysine. 2-Methyl-1-hydroxybutyl-ThPP + Enzyme N6-(lipoyl)lysine <=> [Dihydrolipoyllysine-residue (2-methylpropanoyl)transferase] S-(2-methylbutanoyl)dihydrolipoyllysine + Thiamin diphosphate (R07604, EC 1.2.4.4). Catalysed by 2-oxoisovalerate dehydrogenase E1 component: DC20_09835, DC20_18305.
* [Dihydrolipoyllysine-residue succinyltransferase] S-glutaryldihydrolipoyllysine => Enzyme N6-(dihydrolipoyl)lysine + Glutaryl-CoA. Glutaryl-CoA + Enzyme N6-(dihydrolipoyl)lysine <=> CoA + [Dihydrolipoyllysine-residue succinyltransferase] S-glutaryldihydrolipoyllysine (R02571, EC 2.3.1.61). Catalysed by 2-oxoglutarate dehydrogenase E2 component (dihydrolipoamide succinyltransferase): DC20_03690, DC20_10000.
* [Dihydrolipoyllysine-residue succinyltransferase] S-succinyldihydrolipoyllysine => Succinyl-CoA + Enzyme N6-(dihydrolipoyl)lysine. Succinyl-CoA + Enzyme N6-(dihydrolipoyl)lysine <=> CoA + [Dihydrolipoyllysine-residue succinyltransferase] S-succinyldihydrolipoyllysine (R02570, EC 2.3.1.61). Catalysed by 2-oxoglutarate dehydrogenase E2 component (dihydrolipoamide succinyltransferase): DC20_03690, DC20_10000.

Compounds on the reference map, across all species
CO2; Ammonia; Pyruvate; Acetyl-CoA; 2-Oxoglutarate; Glycine; Thiamin diphosphate; Succinyl-CoA; Tetrahydrofolate; 3-Methyl-2-oxobutanoic acid; 5,10-Methylenetetrahydrofolate; 4-Methyl-2-oxopentanoate; 2-Oxoadipate; Glutaryl-CoA; 2-Methylpropanoyl-CoA; (S)-3-Methyl-2-oxopentanoic acid; [Protein]-S8-aminomethyldihydrolipoyllysine; Octanoyl-CoA; Lipoylprotein; Dihydrolipoate; 3-Methylbutanoyl-CoA; Dihydrolipoylprotein; 2-(alpha-Hydroxyethyl)thiamine diphosphate; 3-Carboxy-1-hydroxypropyl-ThPP; Octanoyl-[acp]; [Dihydrolipoyllysine-residue succinyltransferase] S-glutaryldihydrolipoyllysine; Octanoic acid; Enzyme N6-(lipoyl)lysine; Enzyme N6-(dihydrolipoyl)lysine; 3-Methyl-1-hydroxybutyl-ThPP; [Dihydrolipoyllysine-residue (2-methylpropanoyl)transferase] S-(3-methylbutanoyl)dihydrolipoyllysine; 2-Methyl-1-hydroxypropyl-ThPP; [Dihydrolipoyllysine-residue (2-methylpropanoyl)transferase] S-(2-methylpropanoyl)dihydrolipoyllysine; 2-Methyl-1-hydroxybutyl-ThPP; [Dihydrolipoyllysine-residue (2-methylpropanoyl)transferase] S-(2-methylbutanoyl)dihydrolipoyllysine; (S)-2-Methylbutanoyl-CoA; Lipoyl-AMP; (R)-Lipoate; [Dihydrolipoyllysine-residue succinyltransferase] S-succinyldihydrolipoyllysine; [Dihydrolipoyllysine-residue acetyltransferase] S-acetyldihydrolipoyllysine; [Glycine cleavage system H]-N6-octanoyl-L-lysine; [Lipoyl-carrier protein E2]-N6-octanoyl-L-lysine; Dihydrolipoyl-AMP; 4-Carboxy-1-hydroxybutyryl-ThPP

The pathway described above: Lipoic acid metabolism - Rufibacter tibetensis
KEGG pathway rti00785
Class: Metabolism > Metabolism of cofactors and vitamins

Modules complete in this genome
* Glycine cleavage system (M00621)
* Pyruvate oxidation, pyruvate => acetyl-CoA (M00307)
* Lipoic acid biosynthesis, plants and bacteria, octanoyl-ACP => dihydrolipoyl-E2/H (M00881)

Related pathways
* Citrate cycle (TCA cycle); Fatty acid biosynthesis; Glycine, serine and threonine metabolism; Valine, leucine and isoleucine degradation; Lysine degradation; Pyruvate metabolism
